Nitrate reduction (assimilation) in Rhizobium sophoriradicis

Class: Nitrogen metabolism. Proteins placed by automatic annotation (unreviewed entries).

Other members. Genes: CPT34_22575 (A0A2A5KPA3)
